Organism: Pisolithus tinctorius Marx 270. Proteins placed by automatic annotation (unreviewed entries).

Other members. Genes: M404DRAFT_1005304 (A0A0C3INB5), M404DRAFT_36471 (A0A0C3J5N5), M404DRAFT_343986 (A0A0C3JGS1), M404DRAFT_1005477 (A0A0C3JLB6), M404DRAFT_13392 (A0A0C3JPZ8), M404DRAFT_996350 (A0A0C3KIT0), M404DRAFT_1000674 (A0A0C3NTE4), M404DRAFT_143536 (A0A0C3PA49), M404DRAFT_123354 (A0A0C3PHV8), M404DRAFT_13449 (A0A0C3PQV5), M404DRAFT_78099 (A0A0C3PXR0), M404DRAFT_121713 (A0A0C3PXY2), M404DRAFT_992592 (A0A0C3PYL7)

Pathway: glycosylphosphatidylinositol-anchor biosynthesis (glycolipid biosynthesis) in Pisolithus tinctorius Marx 270.
